Lysine biosynthesis I

Organism: Oryza nivara
Source: Plant Reactome R-ONI-1119273; GO: obsolete L-lysine biosynthetic process via diaminopimelate and N-succinyl-2-amino-6-ketopimelate (GO:0033359)

Inferred computationally, by protein orthology, from the curated rice pathway; names of forms and residue numbers follow that pathway's proteins.

Parent pathway: Amino acid biosynthesis

Steps, following the curated links (steps without a link are placed after those that make their inputs):

1. aspartate kinase
Inputs: L-Asp + ATP
Outputs: L-aspartyl-4-phosphate + ADP
Location: cytosol
Catalyst: aspartate kinase, aspartate kinase activity (EC 2.7.2.4)
Where:
  L-Asp = L-aspartate(1-)
  L-aspartyl-4-phosphate = 4-phospho-L-aspartic acid
  aspartate kinase = any of ONIVA03G43150, ONIVA08G12140, ONIVA01G48640, ONIVA12G09540, ONIVA09G04440
Next: step 2
Leads on, in another pathway, to: aspartate-semialdehyde dehydrogenase plastidic (in Lysine biosynthesis VI)

2. aspartate-semialdehyde dehydrogenase
Inputs: L-aspartyl-4-phosphate + NADPH + H+
Outputs: L-aspartate-semialdehyde + NADP+ + Pi
Location: cytosol
Catalyst: aspartate-semialdehyde dehydrogenase, aspartate-semialdehyde dehydrogenase (NADP+) activity (EC 1.2.1.11)
Where:
  L-aspartate-semialdehyde = L-aspartic 4-semialdehyde
  aspartate-semialdehyde dehydrogenase = any of ONIVA03G27190, ONIVA03G36480, ONIVA10G16200
Next: step 3
Leads on, in another pathway, to: homoserine dehydrogenase (in Homoserine biosynthesis)

3. dihydrodipicolinate synthase
Inputs: L-aspartate-semialdehyde + PYR
Outputs: L-2,3-dihydrodipicolinate + 2 H2O
Location: cytosol
Catalyst: dihydrodipicolinate synthase, 4-hydroxy-tetrahydrodipicolinate synthase activity (EC 4.3.3.7)
Where:
  PYR = pyruvate
  L-2,3-dihydrodipicolinate = (S)-2,3-dihydrodipicolinic acid
  dihydrodipicolinate synthase = any of ONIVA04G21050, ONIVA04G03590
Next: step 4
Leads on, in another pathway, to: dihydrodipicolinate reductase plastidic (in Lysine biosynthesis VI)

4. dihydrodipicolinate reductase
Inputs: L-2,3-dihydrodipicolinate + NAD(P)H + H+
Outputs: tetrahydrodipicolinate + NAD(P)+
Location: cytosol
Catalyst: dihydrodipicolinate reductase, 4-hydroxy-tetrahydrodipicolinate reductase activity (EC 1.17.1.8)
Where:
  NAD(P)H = any of NADH, NADPH
  tetrahydrodipicolinate = (S)-2,3,4,5-tetrahydrodipicolinate(2-)
  NAD(P)+ = any of NAD+, NADP+
  dihydrodipicolinate reductase = any of ONIVA09G11440, ONIVA03G27190, ONIVA02G16590, ONIVA08G26140, ONIVA04G14750, ONIVA02G25960, ONIVA03G43750, ONIVA03G10950, ONIVA02G05770, ONIVA10G16200, ONIVA09G11550, ONIVA01G30590
Leads on, in another pathway, to: diaminopimelate aminotransferase plastidic (in Lysine biosynthesis VI)

5. diaminopimelate decarboxylase
Inputs: meso-diaminopimelate
Outputs: CO2 + L-Lys
Location: cytosol
Catalyst: ONIVA03G29930, diaminopimelate decarboxylase activity (EC 4.1.1.20)
Where:
  meso-diaminopimelate = meso-2,6-diaminopimelic acid
  L-Lys = L-lysinium(1+)

Genes (21): ONIVA01G30590, ONIVA01G48640, ONIVA02G05770, ONIVA02G16590, ONIVA02G25960, ONIVA03G10950, ONIVA03G27190, ONIVA03G29930, ONIVA03G36480, ONIVA03G43150, ONIVA03G43750, ONIVA04G03590, ONIVA04G14750, ONIVA04G21050, ONIVA08G12140, ONIVA08G26140, ONIVA09G04440, ONIVA09G11440, ONIVA09G11550, ONIVA10G16200, ONIVA12G09540